# Chromatin organisation > chromatin structure > DNA wrapping > histone (H2A)

Organism: Avicennia marina
Source: MapMan bin assignment (PLAZA 5.0)

Genes assigned to this bin (19):
MSTRG.10271, MSTRG.11758, MSTRG.12950, MSTRG.13990, MSTRG.14408, MSTRG.15170, MSTRG.1642, MSTRG.17427, MSTRG.17469, MSTRG.18202, MSTRG.18277, MSTRG.19102, MSTRG.21517, MSTRG.21593, MSTRG.21594, MSTRG.25858, MSTRG.5098, MSTRG.5686, MSTRG.6885

Identifier: 12.1.1.1
Parent bin: Chromatin organisation > chromatin structure > DNA wrapping
